Organism: Pseudomonas rhizosphaerae. Proteins placed by automatic annotation (unreviewed entries).

Member: enoyl-[acyl-carrier-protein] reductase (NADH) (EC 1.3.1.9). Genes: LT40_02155 (A0A089YIP9)
  a 2,3-saturated acyl-[ACP] + NAD(+) = a (2E)-enoyl-[ACP] + NADH + H(+) [RHEA:10240]
Member: 3-hydroxyacyl-[acyl-carrier-protein] dehydratase (EC 4.2.1.59); trans-2-decenoyl-[acyl-carrier-protein] isomerase (EC 5.3.3.14). Genes: fabA (LT40_05990, A0A089YN57)
  a (3R)-hydroxyacyl-[ACP] = a (2E)-enoyl-[ACP] + H2O [RHEA:13097]
  (3R)-hydroxydecanoyl-[ACP] = (2E)-decenoyl-[ACP] + H2O [RHEA:41860]
  (2E)-decenoyl-[ACP] = (3Z)-decenoyl-[ACP] [RHEA:23568]
Member: 3-oxoacyl-[acyl-carrier-protein] reductase (EC 1.1.1.100). Genes: fabG (LT40_00715, A0A089YKA4)
  a (3R)-hydroxyacyl-[ACP] + NADP(+) = a 3-oxoacyl-[ACP] + NADPH + H(+) [RHEA:17397]
Member: beta-ketoacyl-[acyl-carrier-protein] synthase I (EC 2.3.1.41). Genes: LT40_05985 (A0A089YKS7)
  a fatty acyl-[ACP] + malonyl-[ACP] + H(+) = a 3-oxoacyl-[ACP] + holo-[ACP] + CO2 [RHEA:22836]
  (3Z)-decenoyl-[ACP] + malonyl-[ACP] + H(+) = 3-oxo-(5Z)-dodecenoyl-[ACP] + holo-[ACP] + CO2 [RHEA:54940]
Member: beta-ketoacyl-[acyl-carrier-protein] synthase I (EC 2.3.1.41); beta-ketoacyl-[acyl-carrier-protein] synthase II (EC 2.3.1.179). Genes: LT40_08375 (A0A089YSS1), LT40_00725 (A0A089ZPJ8)
  a fatty acyl-[ACP] + malonyl-[ACP] + H(+) = a 3-oxoacyl-[ACP] + holo-[ACP] + CO2 [RHEA:22836]
  (9Z)-hexadecenoyl-[ACP] + malonyl-[ACP] + H(+) = 3-oxo-(11Z)-octadecenoyl-[ACP] + holo-[ACP] + CO2 [RHEA:55040]
Other members. Genes: acpP (LT40_00720, A0A089YQN6), LT40_13700 (A0A089YXD1)

Pathway: fatty acid biosynthesis (lipid metabolism) in Pseudomonas rhizosphaerae.
